# Exopolysaccharide biosynthesis - Streptomyces tanashiensis
KEGG pathway staa00543
Organism: Streptomyces tanashiensis (Prokaryotes > Bacteria > Actinomycetota > Streptomyces)
The steps and any description are KEGG's general ones. This genome's genes are matched to them by orthology.
Class: Metabolism > Glycan biosynthesis and metabolism

Extracellular polysaccharides or exopolysaccharides (EPS) are diverse macromolecules synthesized by microorganisms and secreted into the surrounding environment. Major parts of biofilms for bacterial communities are formed by exopolysaccharides, such as colonic acid, alginate, Psl polysaccharide, poly-N-acetyl-glucosamine and vibrio polysaccharide. Other examples of EPSs include amylovoran and stewartan in plant-pathogenic bacteria, as well as industrially used xanthan.

## Genes
LDH80_13435: undecaprenyl/decaprenyl-phosphate alpha-N-acetylglucosaminyl 1-phosphate transferase [K02851; EC 2.7.8.33, 2.7.8.35]
